# Quorum sensing - Carnobacterium divergens
KEGG pathway cdj02024
Organism: Carnobacterium divergens (Prokaryotes > Bacteria > Bacilli > Carnobacterium)
Projected from a reference pathway through KEGG orthologs, so not all of it need apply to this organism.
Class: Cellular Processes > Cellular community - prokaryotes

Quorum sensing (QS) is a regulatory system that allows bacteria to share information about cell density and adjust gene expression accordingly. All QS bacteria produce and release chemical signal molecules called autoinducers (AIs) that increase in concentration as a function of cell density. The most commonly studied AIs belong to one of the following three categories: acylated homoserine lactones, also referred to as AI-1, used by Gram-negative bacteria; peptide signals, used by Gram-positive bacteria; and AI-2, used by both Gram-negative and Gram-positive bacteria. QS can be divided into at least 4 steps: production of AIs by the bacterial cell; release of AIs, either actively or passively, into the surrounding environment; recognition of AIs by specific receptors; and leading to changes in gene regulation once they exceed a threshold concentration. The processes controlled by QS include virulence, competence, conjugation, antibiotic production, motility, sporulation, and biofilm formation.

[Interactions and regulation (reference wiring, genes placed by orthology)]
  BFC22_09870 [agrC]/BFC22_11435 [agrC] activates BFC22_09875 [agrA]/BFC22_11430 [agrA] by phosphorylation.
  BFC22_09875 [agrA]/BFC22_11430 [agrA] induces expression of BFC22_09875 [agrA]/BFC22_11430 [agrA], BFC22_09870 [agrC]/BFC22_11435 [agrC] and BFC22_09865 [agrB]/BFC22_11445 [agrB].
  Oxygen activates BFC22_08655 [ciaH].
  BFC22_08655 [ciaH] activates BFC22_08660 [ciaR] by phosphorylation.
  BFC22_01365 [luxS] is linked to R-THMF (relation type not given).
  BFC22_09865 [agrB]/BFC22_11445 [agrB] is linked to BFC22_09870 [agrC]/BFC22_11435 [agrC] via GBAP.

[Genes]
  BFC22_01365: S-ribosylhomocysteine lyase [K07173; EC 4.4.1.21]
  BFC22_01890: DNA-binding response regulator [K07667]
  BFC22_08625: glutamate decarboxylase [K01580; EC 4.1.1.15]
  BFC22_00405: amino acid permease [K20265]
  BFC22_04560: branched-chain amino acid ABC transporter substrate-binding protein [K01999]
  BFC22_04565: ABC transporter permease [K01997]
  BFC22_04570: branched-chain amino acid ABC transporter permease [K01998]
  BFC22_04575: ABC transporter ATP-binding protein [K01995]
  BFC22_04580: ABC transporter ATP-binding protein [K01996]
  BFC22_09865: hypothetical protein [K07813]
  BFC22_11445: hypothetical protein [K07813]
  BFC22_09870: hypothetical protein [K07706; EC 2.7.13.3]
  BFC22_11435: accessory regulator AgrC [K07706; EC 2.7.13.3]
  BFC22_09875: hypothetical protein [K07707]
  BFC22_11430: DNA-binding response regulator [K07707]
  BFC22_08655: two-component sensor histidine kinase [K14982; EC 2.7.13.3]
  BFC22_08660: DNA-binding response regulator [K14983]
  BFC22_00695: peptide ABC transporter substrate-binding protein [K15580]
  BFC22_03900: peptide ABC transporter substrate-binding protein [K15580]
  BFC22_05830: peptide ABC transporter substrate-binding protein [K15580]
  BFC22_05835: peptide ABC transporter substrate-binding protein [K15580]
  BFC22_08915: peptide ABC transporter substrate-binding protein [K15580]
  BFC22_12625: ABC transporter substrate-binding protein [K15580]
  BFC22_05880: peptide ABC transporter permease [K15581]
  BFC22_05885: peptide ABC transporter permease [K15582]
  BFC22_05890: peptide ABC transporter ATP-binding protein [K15583]
  BFC22_05895: peptide ABC transporter substrate-binding protein [K10823]
  BFC22_01120: hypothetical protein [K03217]
  BFC22_09480: OxaA precursor [K03217]
  BFC22_02145: preprotein translocase subunit SecE [K03073]
  BFC22_03905: preprotein translocase subunit SecG [K03075]
  BFC22_02390: preprotein translocase subunit SecY [K03076]
  BFC22_09330: preprotein translocase subunit YajC [K03210]
  BFC22_03630: preprotein translocase subunit SecA [K03070; EC 7.4.2.8]
  BFC22_08030: signal recognition particle-docking protein FtsY [K03110]
  BFC22_08020: signal recognition particle protein [K03106; EC 3.6.5.4]

[Compounds on the reference map, across all species]
Oxygen; Orthophosphate; Sulfate; Succinate semialdehyde; 4-Aminobutanoate; L-Noradrenaline; L-Adrenaline; L-Fucose; N-Butyryl-L-homoserine lactone; N-(3-Oxooctanoyl)homoserine lactone; N-Heptanoylhomoserine lactone; N-(3-Hydroxy-7-cis-tetradecenoyl)homoserine lactone; 2-Heptyl-3-hydroxy-quinolone; AI-2; 3',5'-Cyclic diGMP; CAI-1; N-Acyl-L-homoserine lactone; cis-11-Methyl-2-dodecenoic acid; 2-Heptyl-4(1H)-quinolone; N-(4-Coumaroyl)-L-homoserine lactone; (4S)-4-Hydroxy-5-phosphooxypentane-2,3-dione; N-(3-Hydroxybutanoyl)-L-homoserine lactone; N-Hexanoyl-L-homoserine lactone; N-(3-Oxohexanoyl)-L-homoserine lactone; N-Octanoyl-L-homoserine lactone; N-3-Hydroxyoctanoyl-L-homoserine lactone; N-3-Oxo-dodecanoyl-L-homoserine lactone; cis-2-Dodecenoic acid; AIP-1; CSP; CSP; Blp; SHP2; SHP3; cCF10; iCF10; cAD1; iAD1; ComX pheromone; PhrA pentapeptide; PhrC pentapeptide; PhrE pentapeptide; PhrF pentapeptide; PhrG pentapeptide; PhrH pentapeptide; PhrK pentapeptide; NprX peptide; PapR peptide; AIP-2; AIP-3; AIP-4; AgrD peptide; AgrD1 peptide; GBAP; R-THMF

[Related pathways]
  Flagellar assembly
